Riboflavin biosynthesis in Falsochrobactrum ovis

Class: Cofactor biosynthesis. Proteins placed by automatic annotation (unreviewed entries).

Sub-pathway: 2-hydroxy-3-oxobutyl phosphate from D-ribulose 5-phosphate
Step 1 of 1: 3,4-dihydroxy-2-butanone-4-phosphate synthase (EC 4.1.99.12). Genes: ribB (C7374_101581, A0A364JZR9)
  D-ribulose 5-phosphate = (2S)-2-hydroxy-3-oxobutyl phosphate + formate + H(+) [RHEA:18457]

Sub-pathway: 5-amino-6-(D-ribitylamino)uracil from GTP
Step 2 of 4: diaminohydroxyphosphoribosylaminopyrimidine deaminase (EC 3.5.4.26); 5-amino-6-(5-phosphoribosylamino)uracil reductase (EC 1.1.1.193). Genes: C7374_105124 (A0A364JVD2)
  2,5-diamino-6-hydroxy-4-(5-phosphoribosylamino)-pyrimidine + H2O + H(+) = 5-amino-6-(5-phospho-D-ribosylamino)uracil + NH4(+) [RHEA:21868]
  5-amino-6-(5-phospho-D-ribitylamino)uracil + NADP(+) = 5-amino-6-(5-phospho-D-ribosylamino)uracil + NADPH + H(+) [RHEA:17845]

Sub-pathway: riboflavin from 2-hydroxy-3-oxobutyl phosphate and 5-amino-6-(D-ribitylamino)uracil
Step 1 of 2: 6,7-dimethyl-8-ribityllumazine synthase (EC 2.5.1.78). Genes: ribH (C7374_105126, A0A364JVD6), ribH (C7374_10358, A0A364JWA7)
  (2S)-2-hydroxy-3-oxobutyl phosphate + 5-amino-6-(D-ribitylamino)uracil = 6,7-dimethyl-8-(1-D-ribityl)lumazine + phosphate + 2 H2O + H(+) [RHEA:26152]
